A KEGG organism pathway
Organism: Ochotona princeps (American pika) (Eukaryotes > Animals > Mammals > Lagomorpha)
Genes are placed on KEGG's reference pathway by orthology. The organism may not use every step.

Reaction sequence 1 (genes listed for only part of it):
(1) D-Ribulose 1,5-bisphosphate => 2-Phosphoglycolate + 3-Phospho-D-glycerate. Reaction R03140. No gene is listed for this step.
(2) 2-Phosphoglycolate => Glycolate. Reaction R01334. No gene is listed for this step.
(3) Glycolate + Oxygen <=> Glyoxylate + Hydrogen peroxide (R00475, EC 1.1.3.15). Catalysed by (S)-2-hydroxy-acid oxidase: HAO2 (101523185), HAO1 (101523876).
(4) Hydrogen peroxide => Oxygen. 2 Hydrogen peroxide <=> Oxygen + 2 H2O (R00009, EC 1.11.1.6). Catalysed by catalase: CAT (101520818).
(5) From the product of step 3: Glyoxylate + L-Glutamate => 2-Oxoglutarate + Glycine. Glycine + 2-Oxoglutarate <=> Glyoxylate + L-Glutamate (R00372, EC 2.6.1.44). Catalysed by alanine-glyoxylate transaminase / (R)-3-amino-2-methylpropionate-pyruvate transaminase: AGXT2 (101519119); alanine-glyoxylate transaminase / serine-glyoxylate transaminase / serine-pyruvate transaminase: AGXT (101530322).
Alternative to step 5: Glyoxylate => Glycine. L-Alanine + Glyoxylate <=> Pyruvate + Glycine (R00369, EC 2.6.1.44). Catalysed by alanine-glyoxylate transaminase / (R)-3-amino-2-methylpropionate-pyruvate transaminase: AGXT2; alanine-glyoxylate transaminase / serine-glyoxylate transaminase / serine-pyruvate transaminase: AGXT.
(6) Glycine => L-Serine. 5,10-Methylenetetrahydrofolate + Glycine + H2O <=> Tetrahydrofolate + L-Serine (R00945, EC 2.1.2.1). Catalysed by glycine hydroxymethyltransferase: SHMT2 (101520812), SHMT1 (101533948).
(7) L-Serine + Glyoxylate <=> Hydroxypyruvate + Glycine (R00588, EC 2.6.1.45). Catalysed by alanine-glyoxylate transaminase / serine-glyoxylate transaminase / serine-pyruvate transaminase: AGXT.
(8) Hydroxypyruvate => D-Glycerate. D-Glycerate + NAD+ <=> Hydroxypyruvate + NADH + H+ (R01388, EC 1.1.1.81). Catalysed by glyoxylate/hydroxypyruvate reductase: GRHPR (101526714). Alternatively: D-Glycerate + NADP+ <=> Hydroxypyruvate + NADPH + H+ (R01392, EC 1.1.1.79, 1.1.1.81). Catalysed by glyoxylate/hydroxypyruvate reductase: GRHPR.
(9) D-Glycerate => 3-Phospho-D-glycerate. Reaction R01514. No gene is listed for this step.
(10) From the product of step 7: Glycine => Ammonia. Glycine + Tetrahydrofolate + NAD+ <=> 5,10-Methylenetetrahydrofolate + Ammonia + CO2 + NADH + H+ (R01221, EC 1.4.1.27). Catalysed by glycine cleavage system P protein (glycine dehydrogenase): GLDC (101536604); dihydrolipoyl dehydrogenase: DLD (101531939); glycine cleavage system T protein (aminomethyltransferase): AMT (101525888); glycine cleavage system H protein: GCSH (101525900).

Reaction sequence 2 (genes listed for only part of it):
(1) Acetyl-CoA + Oxaloacetate <=> Citrate. Citrate + CoA <=> Acetyl-CoA + H2O + Oxaloacetate (R00351, EC 2.3.3.1). Catalysed by citrate synthase: CS (101520513).
(2) Citrate <=> cis-Aconitate. Citrate <=> cis-Aconitate + H2O (R01325, EC 4.2.1.3). Catalysed by aconitate hydratase: ACO2 (101517574), ACO1 (101527702).
(3) cis-Aconitate <=> Isocitrate. Isocitrate <=> cis-Aconitate + H2O (R01900, EC 4.2.1.3). Catalysed by aconitate hydratase: ACO2, ACO1.
(4) Isocitrate => Glyoxylate. Reaction R00479. No gene is listed for this step.
(5) Acetyl-CoA + Glyoxylate => (S)-Malate. Reaction R00472 or R00473 then R10612. No gene is listed for this step.
(6) (S)-Malate <=> Oxaloacetate. (S)-Malate + NAD+ <=> Oxaloacetate + NADH + H+ (R00342, EC 1.1.1.37). Catalysed by malate dehydrogenase: MDH1 (101521295); malate dehydrogenase: MDH2 (101517825).

Reaction sequence 3:
(1) Propanoyl-CoA => (S)-Methylmalonyl-CoA. ATP + Propanoyl-CoA + HCO3- <=> ADP + Orthophosphate + (S)-Methylmalonyl-CoA (R01859, EC 6.4.1.3). Catalysed by propionyl-CoA carboxylase alpha subunit: PCCA (101533142).
(2) (S)-Methylmalonyl-CoA => (R)-Methylmalonyl-CoA. (R)-Methylmalonyl-CoA <=> (S)-Methylmalonyl-CoA (R02765, EC 5.1.99.1). Catalysed by methylmalonyl-CoA/ethylmalonyl-CoA epimerase: MCEE (101531374).
(3) (R)-Methylmalonyl-CoA <=> Succinyl-CoA (R00833, EC 5.4.99.2). Catalysed by methylmalonyl-CoA mutase: MMUT (101529709).

Further reactions:
Acetyl-CoA => Acetoacetyl-CoA. 2 Acetyl-CoA <=> CoA + Acetoacetyl-CoA (R00238, EC 2.3.1.9). Catalysed by acetyl-CoA C-acetyltransferase: ACAT1 (101532131), ACAT2 (101532172).
(2S)-Ethylmalonyl-CoA <=> (2R)-Ethylmalonyl-CoA (R09979, EC 5.1.99.1). Catalysed by methylmalonyl-CoA/ethylmalonyl-CoA epimerase: MCEE.
Glycolate <=> Glyoxylate. Glycolate + NADP+ <=> Glyoxylate + NADPH + H+ (R00465, EC 1.1.1.79). Catalysed by glyoxylate/hydroxypyruvate reductase: GRHPR.
L-Glutamate => L-Glutamine. ATP + L-Glutamate + Ammonia <=> ADP + Orthophosphate + L-Glutamine (R00253, EC 6.3.1.2). Catalysed by glutamine synthetase: GLUL (101520151).
Hydroxypyruvate <=> 2-Hydroxy-3-oxopropanoate (R01394, EC 5.3.1.22). Catalysed by hydroxypyruvate isomerase: HYI (101529796).
D-Glycerate => 2-Phospho-D-glycerate. D-Glycerate + ATP <=> 2-Phospho-D-glycerate + ADP (R08572, EC 2.7.1.165). Catalysed by glycerate 2-kinase: GLYCTK (101521860).
Acetate => Acetyl-CoA. ATP + Acetate + CoA <=> AMP + Diphosphate + Acetyl-CoA (R00235, EC 6.2.1.1). Catalysed by acetyl-CoA synthetase: ACSS2 (101527714), ACSS1 (101531285).
4-Hydroxy-2-oxoglutarate <=> Pyruvate + Glyoxylate (R00470, EC 4.1.3.16). Catalysed by 4-hydroxy-2-oxoglutarate aldolase: HOGA1 (101517296).
N-Formylderivatives => Formate. L-Formylkynurenine + H2O <=> Formate + L-Kynurenine (R01959, EC 3.5.1.9). Catalysed by arylformamidase: AFMID (101518651).

The pathway described above: Glyoxylate and dicarboxylate metabolism - Ochotona princeps (American pika)
KEGG pathway opi00630
Class: Metabolism > Carbohydrate metabolism

Modules complete in this genome:
Glycine cleavage system (M00621)
